L-phenylalanine biosynthesis in Myroides pelagicus

Class: Amino-acid biosynthesis. Proteins placed by automatic annotation (unreviewed entries).

Sub-pathway: phenylpyruvate from prephenate
Step 1 of 1: prephenate dehydratase (EC 4.2.1.51). Genes: GJV77_07395 (A0A7K1GLL7)
  prephenate + H(+) = 3-phenylpyruvate + CO2 + H2O [RHEA:21648]
